A KEGG organism pathway
Organism: Maribacter sp. HTCC2170 (Prokaryotes > Bacteria > Bacteroidota > Maribacter)
Derived from the reference map by orthology, which does not show that the pathway is active here.

Genes
  FB2170_16281: anthranilate synthase component I [K01657; EC 4.1.3.27]
  FB2170_16286: anthranilate synthase component II [K01658; EC 4.1.3.27]
  FB2170_13943: probable long chain fatty-acid CoA ligase [K01897; EC 6.2.1.3]
  FB2170_14668: probable long chain fatty-acid CoA ligase [K01897; EC 6.2.1.3]
  FB2170_13453: putative riboflavin biosynthesis protein [K11752; EC 3.5.4.26, 1.1.1.193]
  FB2170_00270: hypothetical protein [K09936]
  FB2170_11951: listeriolysin O [K11031]
  FB2170_15836: putative inner membrane protein translocase component YidC [K03217]
  FB2170_01786: putative protein-export transmembrane SecDF protein [K12257]
  FB2170_16211: elongation factor Tu [K03073]
  FB2170_08599: hypothetical protein [K03075]
  FB2170_02420: preprotein translocase SecY [K03076]
  FB2170_01020: YajC [K03210]
  FB2170_00600: translocase [K03070; EC 7.4.2.8]
  FB2170_15926: putative recognition particle-docking protein [K03110]
  FB2170_02305: signal recognition particle protein [K03106; EC 3.6.5.4]

The pathway described above: Quorum sensing - Maribacter sp. HTCC2170
KEGG pathway fbc02024
Class: Cellular Processes > Cellular community - prokaryotes

Quorum sensing (QS) is a regulatory system that allows bacteria to share information about cell density and adjust gene expression accordingly. All QS bacteria produce and release chemical signal molecules called autoinducers (AIs) that increase in concentration as a function of cell density. The most commonly studied AIs belong to one of the following three categories: acylated homoserine lactones, also referred to as AI-1, used by Gram-negative bacteria; peptide signals, used by Gram-positive bacteria; and AI-2, used by both Gram-negative and Gram-positive bacteria. QS can be divided into at least 4 steps: production of AIs by the bacterial cell; release of AIs, either actively or passively, into the surrounding environment; recognition of AIs by specific receptors; and leading to changes in gene regulation once they exceed a threshold concentration. The processes controlled by QS include virulence, competence, conjugation, antibiotic production, motility, sporulation, and biofilm formation.
